A KEGG organism pathway
Organism: Falco rusticolus (gyrfalcon) (Eukaryotes > Animals > Birds > Falconiformes)
Derived from the reference map by orthology, which does not show that the pathway is active here.
Only part of this genome's gene assignments is listed here.

Reaction sequence 1 (genes listed for only part of it):
1. (25S)-3alpha,7alpha,12alpha-Trihydroxy-5beta-cholestan-26-oyl-CoA => (24E)-3alpha,7alpha,12alpha-Trihydroxy-5beta-cholest-24-enoyl-CoA. (25S)-3alpha,7alpha,12alpha-Trihydroxy-5beta-cholestan-26-oyl-CoA + Acceptor <=> (24E)-3alpha,7alpha,12alpha-Trihydroxy-5beta-cholest-24-enoyl-CoA + Reduced acceptor (R08735, EC 1.17.99.3). Catalysed by 3alpha,7alpha,12alpha-trihydroxy-5beta-cholestanoyl-CoA 24-hydroxylase: ACOX2 (119146455).
2. (24E)-3alpha,7alpha,12alpha-Trihydroxy-5beta-cholest-24-enoyl-CoA => (24R,25R)-3alpha,7alpha,12alpha,24-Tetrahydroxy-5beta-cholestanoyl-CoA. Reaction R04813.
3. (24R,25R)-3alpha,7alpha,12alpha,24-Tetrahydroxy-5beta-cholestanoyl-CoA => 3alpha,7alpha,12alpha-Trihydroxy-5beta-24-oxocholestanoyl-CoA. Reaction R04812.
4. 3alpha,7alpha,12alpha-Trihydroxy-5beta-24-oxocholestanoyl-CoA => Choloyl-CoA. Propanoyl-CoA + Choloyl-CoA <=> CoA + 3alpha,7alpha,12alpha-Trihydroxy-5beta-24-oxocholestanoyl-CoA (R03719, EC 2.3.1.176). Catalysed by sterol carrier protein 2: SCP2 (119155653).
5. New starting compound: (25S)-3alpha,7alpha-Dihydroxy-5beta-cholestanoyl-CoA => (24E)-3alpha,7alpha-Dihydroxy-5beta-cholest-24-enoyl-CoA. (25S)-3alpha,7alpha-Dihydroxy-5beta-cholestanoyl-CoA + Acceptor <=> (24E)-3alpha,7alpha-Dihydroxy-5beta-cholest-24-enoyl-CoA + Reduced acceptor (R08740, EC 1.17.99.3). Catalysed by 3alpha,7alpha,12alpha-trihydroxy-5beta-cholestanoyl-CoA 24-hydroxylase: ACOX2.
6. (24E)-3alpha,7alpha-Dihydroxy-5beta-cholest-24-enoyl-CoA => (24R,25R)-3alpha,7alpha,24-Trihydroxy-5beta-cholestanoyl-CoA. Reaction R04809.
7. (24R,25R)-3alpha,7alpha,24-Trihydroxy-5beta-cholestanoyl-CoA => 3alpha,7alpha-Dihydroxy-5beta-24-oxocholestanoyl-CoA. Reaction R04810.
8. 3alpha,7alpha-Dihydroxy-5beta-24-oxocholestanoyl-CoA => Chenodeoxycholoyl-CoA. Propanoyl-CoA + Chenodeoxycholoyl-CoA <=> CoA + 3alpha,7alpha-Dihydroxy-5beta-24-oxocholestanoyl-CoA (R04811, EC 2.3.1.176). Catalysed by sterol carrier protein 2: SCP2.

Further reactions:
Cholesterol => 7alpha-Hydroxycholesterol. Cholesterol + Oxygen + [Reduced NADPH---hemoprotein reductase] <=> 7alpha-Hydroxycholesterol + [Oxidized NADPH---hemoprotein reductase] + H2O (R01463, EC 1.14.14.23). Catalysed by cholesterol 7alpha-monooxygenase: 119144868.
7alpha-Hydroxycholest-4-en-3-one => 4-Cholesten-7alpha,12alpha-diol-3-one. 7alpha-Hydroxycholest-4-en-3-one + [Reduced NADPH---hemoprotein reductase] + Oxygen <=> 4-Cholesten-7alpha,12alpha-diol-3-one + [Oxidized NADPH---hemoprotein reductase] + H2O (R04826, EC 1.14.14.139). Catalysed by sterol 12-alpha-hydroxylase: 119147281.
(25R)-3alpha,7alpha,12alpha-Trihydroxy-5beta-cholestan-26-oyl-CoA <=> (25S)-3alpha,7alpha,12alpha-Trihydroxy-5beta-cholestan-26-oyl-CoA (R08734, EC 5.1.99.4). Catalysed by alpha-methylacyl-CoA racemase: AMACR (119141217).
(25R)-3alpha,7alpha-Dihydroxy-5beta-cholestanoyl-CoA <=> (25S)-3alpha,7alpha-Dihydroxy-5beta-cholestanoyl-CoA (R08739, EC 5.1.99.4). Catalysed by alpha-methylacyl-CoA racemase: AMACR.
Cerebrosterol => (24S)-Cholest-5-ene-3beta,7alpha,24-triol. Cerebrosterol + [Reduced NADPH---hemoprotein reductase] + Oxygen <=> (24S)-Cholest-5-ene-3beta,7alpha,24-triol + [Oxidized NADPH---hemoprotein reductase] + H2O (R07208, EC 1.14.14.26). Catalysed by 24-hydroxycholesterol 7alpha-hydroxylase: 119149940.
Cholesterol => 25-Hydroxycholesterol. Cholesterol + Reduced acceptor + Oxygen <=> 25-Hydroxycholesterol + Acceptor + H2O (R07218, EC 1.14.99.38). Catalysed by cholesterol 25-hydroxylase: CH25H (119153185).
25-Hydroxycholesterol => Cholest-5-ene-3beta,7alpha,25-triol. 25-Hydroxycholesterol + [Reduced NADPH---hemoprotein reductase] + Oxygen <=> Cholest-5-ene-3beta,7alpha,25-triol + [Oxidized NADPH---hemoprotein reductase] + H2O (R07209, EC 1.14.14.29). Catalysed by 25/26-hydroxycholesterol 7alpha-hydroxylase: 119144252.
Cholest-5-ene-3beta,26-diol => 7alpha,27-Dihydroxycholesterol. Cholest-5-ene-3beta,26-diol + [Reduced NADPH---hemoprotein reductase] + Oxygen <=> 7alpha,27-Dihydroxycholesterol + [Oxidized NADPH---hemoprotein reductase] + H2O (R07372, EC 1.14.14.23, 1.14.14.29). Catalysed by cholesterol 7alpha-monooxygenase: 119144868; 25/26-hydroxycholesterol 7alpha-hydroxylase: 119144252.
3beta-Hydroxy-5-cholestenoate => 3beta,7alpha-Dihydroxy-5-cholestenoate. 3beta-Hydroxy-5-cholestenoate + Oxygen + NADPH + H+ <=> 3beta,7alpha-Dihydroxy-5-cholestenoate + NADP+ + H2O (R08727, EC 1.14.14.29). Catalysed by 25/26-hydroxycholesterol 7alpha-hydroxylase: 119144252.
3alpha,7alpha-Dihydroxy-5beta-cholestane => 3alpha,7alpha,12alpha-Trihydroxy-5beta-cholestane. 3alpha,7alpha-Dihydroxy-5beta-cholestane + [Reduced NADPH---hemoprotein reductase] + Oxygen <=> 3alpha,7alpha,12alpha-Trihydroxy-5beta-cholestane + [Oxidized NADPH---hemoprotein reductase] + H2O (R07204, EC 1.14.14.139). Catalysed by sterol 12-alpha-hydroxylase: 119147281.

This pathway is Primary bile acid biosynthesis - Falco rusticolus (gyrfalcon).
KEGG pathway frs00120
Class: Metabolism > Lipid metabolism

Bile acids are steroid carboxylic acids derived from cholesterol in vertebrates. The primary bile acids, cholic acid and chenodeoxycholic acid, are synthesized in the liver and conjugated with taurine or glycine before secretion via bile into the intestine. The conversion from cholesterol to cholic and chenodeoxycholic acids involves four steps: 1) the initiation of synthesis by 7alpha-hydroxylation of sterol precursors, 2) further modifications to the ring structures, 3) side-chain oxidation and shortening (cleavage) by three carbons, and 4) conjugation of the bile acid with taurine or glycine.

Modules complete in this genome:
beta-Oxidation, peroxisome, tri/dihydroxycholestanoyl-CoA => choloyl/chenodeoxycholoyl-CoA (M00862)
